# Vesicle trafficking > endocytic trafficking > Retromer-mediated protein recycling > regulatory factor (SNX2)

Organism: Davidia involucrata
Source: MapMan bin assignment (PLAZA 5.0)

Genes assigned to this bin (4):
- Dinv10577
- Dinv28697
- Dinv09671
- Dinv21791

Identifier: 22.4.2.3
Parent bin: Vesicle trafficking > endocytic trafficking > Retromer-mediated protein recycling
